MapMan bin: Protein homeostasis > ubiquitin-proteasome system > membrane-associated protein degradation > ER-associated protein degradation (ERAD) > substrate extraction
Species: Arabidopsis thaliana
Database: MapMan bin assignment (MapMan store resource 532)
Identifier: 19.2.4.2.2
Parent bin: Protein homeostasis > ubiquitin-proteasome system > membrane-associated protein degradation > ER-associated protein degradation (ERAD)
Child terms with annotated genes: Protein homeostasis > ubiquitin-proteasome system > membrane-associated protein degradation > ER-associated protein degradation (ERAD) > substrate extraction > substrate-to-CDC48 bridging factor (PUX1) (1); Protein homeostasis > ubiquitin-proteasome system > membrane-associated protein degradation > ER-associated protein degradation (ERAD) > substrate extraction > membrane protein retrotranslocase (DFM1) (3)

Protein homeostasis > ubiquitin-proteasome system > membrane-associated protein degradation > ER-associated protein degradation (ERAD) > substrate extraction > substrate-to-CDC48 bridging factor (PUX1) (1):
- PUX1 (plant UBX domain-containing protein 1)

Protein homeostasis > ubiquitin-proteasome system > membrane-associated protein degradation > ER-associated protein degradation (ERAD) > substrate extraction > membrane protein retrotranslocase (DFM1) (3):
- DER1 (DERLIN-1)
- DER2.1 (DERLIN-2.1)
- DER2.2 (DERLIN-2.2)
